# Cell cycle organisation > DNA replication > elongation > DNA-tracking platform > PCNA sliding clamp loader complex > component RFC2

Organism: Zostera marina
Source: MapMan bin assignment (PLAZA 5.0)

Genes assigned to this bin (1):
- Zosma01g21420

Identifier: 13.2.3.4.2.2
Parent bin: Cell cycle organisation > DNA replication > elongation > DNA-tracking platform > PCNA sliding clamp loader complex
